Glycerol degradation via glycerol kinase pathway in Roseateles oligotrophus

Class: Polyol metabolism. Proteins placed by automatic annotation (unreviewed entries).

Sub-pathway: sn-glycerol 3-phosphate from glycerol
Step 1 of 1: glycerol kinase (EC 2.7.1.30). Genes: glpK (HNP55_000148, A0A840L487)
  glycerol + ATP = sn-glycerol 3-phosphate + ADP + H(+) [RHEA:21644]
